Organism: Symbiodinium pilosum. Proteins placed by automatic annotation (unreviewed entries).

Sub-pathway: L-valine from pyruvate
Step 3 of 4: dihydroxy-acid dehydratase (EC 4.2.1.9). Genes: ilvD (SPIL2461_LOCUS8095, A0A812P2L7), ilvD (SPIL2461_LOCUS10816, A0A812RIQ0)
  (2R)-2,3-dihydroxy-3-methylbutanoate = 3-methyl-2-oxobutanoate + H2O [RHEA:24809]
  (2R,3R)-2,3-dihydroxy-3-methylpentanoate = (S)-3-methyl-2-oxopentanoate + H2O [RHEA:27694]

Not placed at a step:
Other members. Genes: ilvC (SPIL2461_LOCUS16920, A0A812VLJ3)

Pathway: L-valine biosynthesis (amino-acid biosynthesis) in Symbiodinium pilosum.
